# Citrate cycle (TCA cycle) - Thermococcus barophilus
KEGG pathway tba00020
Organism: Thermococcus barophilus (Prokaryotes > Archaea > Methanobacteriota > Thermococcus)
Genes are placed on KEGG's reference pathway by orthology. The organism may not use every step.
Class: Metabolism > Carbohydrate metabolism

The citrate cycle (TCA cycle, Krebs cycle) is an important aerobic pathway for the final steps of the oxidation of carbohydrates and fatty acids. The cycle starts with acetyl-CoA, the activated form of acetate, derived from glycolysis and pyruvate oxidation for carbohydrates and from beta oxidation of fatty acids. The two-carbon acetyl group in acetyl-CoA is transferred to the four-carbon compound of oxaloacetate to form the six-carbon compound of citrate. In a series of reactions two carbons in citrate are oxidized to CO2 and the reaction pathway supplies NADH for use in the oxidative phosphorylation and other metabolic processes. The pathway also supplies important precursor metabolites including 2-oxoglutarate. At the end of the cycle the remaining four-carbon part is transformed back to oxaloacetate. According to the genome sequence data, many organisms seem to lack genes for the full cycle, but contain genes for specific segments.

## Reactions
  2-Oxoglutarate <=> Succinyl-CoA. 2 Reduced ferredoxin + Succinyl-CoA + CO2 + 2 H+ <=> 2 Oxidized ferredoxin + 2-Oxoglutarate + CoA (R01197, EC 1.2.7.11, 1.2.7.3). Catalysed by 2-oxoglutarate/2-oxoacid ferredoxin oxidoreductase subunit alpha: TERMP_00347, TERMP_00611, TERMP_00614; 2-oxoglutarate/2-oxoacid ferredoxin oxidoreductase subunit beta: TERMP_00348, TERMP_00612, TERMP_00615; 2-oxoglutarate ferredoxin oxidoreductase subunit delta: TERMP_00610; 2-oxoglutarate ferredoxin oxidoreductase subunit gamma: TERMP_00613, TERMP_00616.
  Fumarate <=> (S)-Malate. (S)-Malate <=> Fumarate + H2O (R01082, EC 4.2.1.2). Catalysed by fumarate hydratase subunit alpha: TERMP_01573; fumarate hydratase subunit beta: TERMP_01579.
  Pyruvate <=> Acetyl-CoA. 2 Reduced ferredoxin + Acetyl-CoA + CO2 + 2 H+ <=> 2 Oxidized ferredoxin + Pyruvate + CoA (R01196, EC 1.2.7.1, 1.2.7.11). Catalysed by pyruvate ferredoxin oxidoreductase alpha subunit: TERMP_01555; pyruvate ferredoxin oxidoreductase beta subunit: TERMP_01554; pyruvate ferredoxin oxidoreductase delta subunit: TERMP_01556; 2-oxoglutarate/2-oxoacid ferredoxin oxidoreductase subunit alpha: TERMP_00347, TERMP_00611, TERMP_00614; 2-oxoglutarate/2-oxoacid ferredoxin oxidoreductase subunit beta: TERMP_00348, TERMP_00612, TERMP_00615; 2-oxoisovalerate/pyruvate ferredoxin oxidoreductase gamma subunit: TERMP_01560.
  Oxaloacetate => Phosphoenolpyruvate. GTP + Oxaloacetate <=> GDP + Phosphoenolpyruvate + CO2 (R00431, EC 4.1.1.32). Catalysed by phosphoenolpyruvate carboxykinase (GTP): TERMP_00208.
  Oxaloacetate => Phosphoenolpyruvate. ITP + Oxaloacetate <=> IDP + Phosphoenolpyruvate + CO2 (R00726, EC 4.1.1.32). Catalysed by phosphoenolpyruvate carboxykinase (GTP): TERMP_00208.
  Pyruvate => Oxaloacetate. ATP + Pyruvate + HCO3- <=> ADP + Orthophosphate + Oxaloacetate (R00344, EC 6.4.1.1). Catalysed by pyruvate carboxylase subunit B: TERMP_00288.

## Compounds on the reference map, across all species
Pyruvate; Acetyl-CoA; 2-Oxoglutarate; Oxaloacetate; Succinate; Thiamin diphosphate; Phosphoenolpyruvate; Succinyl-CoA; Fumarate; (S)-Malate; Citrate; Isocitrate; cis-Aconitate; 2-(alpha-Hydroxyethyl)thiamine diphosphate; Oxalosuccinate; 3-Carboxy-1-hydroxypropyl-ThPP; Enzyme N6-(lipoyl)lysine; Enzyme N6-(dihydrolipoyl)lysine; [Dihydrolipoyllysine-residue succinyltransferase] S-succinyldihydrolipoyllysine; [Dihydrolipoyllysine-residue acetyltransferase] S-acetyldihydrolipoyllysine

## Modules complete in this genome
  Gluconeogenesis, oxaloacetate => fructose-6P (M00003)
  Pyruvate oxidation, pyruvate => acetyl-CoA (M00307)

## Related pathways
  Glycolysis / Gluconeogenesis; Fatty acid biosynthesis; Fatty acid degradation; Oxidative phosphorylation; Arginine biosynthesis; Alanine, aspartate and glutamate metabolism; Valine, leucine and isoleucine degradation; Tyrosine metabolism; D-Amino acid metabolism; Glyoxylate and dicarboxylate metabolism
